Clusters of the STRING functional association network
Organism: Ustilaginoidea virens

EMC complex: UV8b_6497, UV8b_8142, UV8b_5900, UV8b_7140, UV8b_1193
Mixed, incl. Protein hydroxylation, and Mitochondrial chromosome: UV8b_7409, UV8b_7555, UV8b_5352, UV8b_4381, UV8b_565
Mixed, incl. TRP channels, and Leucine Rich repeat: UV8b_6522, MED19, UV8b_7022, UV8b_6410, UV8b_2887, UV8b_3529, UV8b_1519, UV8b_3042, UV8b_2928, UV8b_2813, UV8b_2888, UV8b_874
Mixed, incl. TRP channels, and Regulation of cell wall organization or biogenesis: UV8b_6522, UV8b_2887, UV8b_3529, UV8b_2888, UV8b_874
Ubiquitin-like protein conjugating enzyme activity, and Protein modification by small protein conjugation: UV8b_7379, UV8b_8366, UV8b_6446, UV8b_8321, UV8b_8256, UV8b_7642, UV8b_5880, UV8b_5784, UV8b_7232, UV8b_6046, UV8b_5668, UV8b_5199, UV8b_6721, UV8b_6624, UV8b_6539, UV8b_6933, UV8b_6132, UV8b_4253, UV8b_5922, UV8b_5806, UV8b_5878, UV8b_4931, UV8b_6570, UV8b_3883, UV8b_6385, UV8b_3801, UV8b_5167, UV8b_6161, UV8b_4907, UV8b_5803, UV8b_3282, UV8b_3787, UV8b_3040, UV8b_2776, UV8b_3011, UV8b_2376, UV8b_3878, UV8b_4609, UV8b_3699, UV8b_3179, UV8b_1384, UV8b_1444, UV8b_2143, UV8b_928, UV8b_978, UV8b_572, UV8b_717, UV8b_1238, UV8b_3084, UV8b_1920, UV8b_1662, UV8b_1215, UV8b_282, UV8b_2141, UV8b_819, UV8b_824, UV8b_1176, UV8b_225, UV8b_460
Mixed, incl. Proteasome binding, and XPC complex: UV8b_7425, UV8b_7846, UV8b_5724, UV8b_7155, UV8b_7469, UV8b_7511, UV8b_4761, UV8b_3606, UV8b_4375, UV8b_1848, UV8b_2764, UV8b_2368, UV8b_1665, UV8b_1849, UV8b_830
Mixed, incl. Ubiquitin-like protein conjugating enzyme activity, and Protein sumoylation: UV8b_7379, UV8b_8366, UV8b_6446, UV8b_8256, UV8b_7642, UV8b_5880, UV8b_5784, UV8b_7232, UV8b_6046, UV8b_5668, UV8b_5199, UV8b_6624, UV8b_6539, UV8b_5922, UV8b_5806, UV8b_5878, UV8b_4931, UV8b_6570, UV8b_3883, UV8b_6385, UV8b_3801, UV8b_5167, UV8b_5803, UV8b_3282, UV8b_3787, UV8b_3040, UV8b_2776, UV8b_3011, UV8b_2376, UV8b_3878, UV8b_4609, UV8b_3179, UV8b_1384, UV8b_2143, UV8b_572, UV8b_1238, UV8b_1920, UV8b_1662, UV8b_282, UV8b_2141, UV8b_819, UV8b_824, UV8b_1176, UV8b_225, UV8b_460
Mixed, incl. Proteasome binding, and XPC complex: UV8b_7425, UV8b_7469, UV8b_7511, UV8b_3606, UV8b_4375, UV8b_1848, UV8b_2368, UV8b_1849
Mixed, incl. Ubiquitin conjugating enzyme activity, and Modified RING finger domain: UV8b_7379, UV8b_8366, UV8b_8256, UV8b_7642, UV8b_5880, UV8b_5784, UV8b_7232, UV8b_6046, UV8b_5668, UV8b_5199, UV8b_6624, UV8b_5806, UV8b_5878, UV8b_4931, UV8b_6570, UV8b_3883, UV8b_6385, UV8b_3801, UV8b_3282, UV8b_3787, UV8b_2776, UV8b_2376, UV8b_4609, UV8b_3179, UV8b_1384, UV8b_1920, UV8b_1662, UV8b_282, UV8b_819, UV8b_824, UV8b_1176, UV8b_225, UV8b_460
Mixed, incl. UreE urease accessory protein, C-terminal domain: UV8b_7846, UV8b_5724, UV8b_7155, UV8b_4761, UV8b_830
Ubiquitin conjugating enzyme activity, and Modified RING finger domain: UV8b_7379, UV8b_8366, UV8b_8256, UV8b_7642, UV8b_5880, UV8b_5784, UV8b_7232, UV8b_6046, UV8b_5199, UV8b_6624, UV8b_5806, UV8b_5878, UV8b_4931, UV8b_6385, UV8b_3801, UV8b_2776, UV8b_4609, UV8b_1384, UV8b_1920, UV8b_1662, UV8b_282, UV8b_819, UV8b_824, UV8b_1176, UV8b_225, UV8b_460
Mixed, incl. Thioredoxin-disulfide reductase activity, and EVE domain: UV8b_8007, UV8b_5988, UV8b_5989, UV8b_5813, UV8b_2374, UV8b_2105, UV8b_1081
CobW/HypB/UreG, nucleotide-binding domain, and Monocarboxylic acid transport: UV8b_6779, UV8b_8173, UV8b_2152, UV8b_30, UV8b_210
Mixed, incl. Ubiquitin conjugating enzyme activity, and Modified RING finger domain: UV8b_7379, UV8b_8366, UV8b_7642, UV8b_5784, UV8b_7232, UV8b_6046, UV8b_4931, UV8b_6385, UV8b_2776, UV8b_1384, UV8b_1920, UV8b_1662, UV8b_225, UV8b_460
Mixed, incl. pyrroline-5-carboxylate reductase activity, and RF-1 domain: UV8b_8399, UV8b_6587, UV8b_6130, UV8b_7341, UV8b_7352, UV8b_6103, UV8b_4105, UV8b_1479, UV8b_1530, UV8b_2678, UV8b_1402
Mixed, incl. pyrroline-5-carboxylate reductase activity, and GTP metabolic process: UV8b_8399, UV8b_6587, UV8b_1479, UV8b_1530, UV8b_2678, UV8b_1402
Mixed, incl. Copper ion transmembrane transport, and Lipase (class 3): UV8b_7430, UV8b_6456, UV8b_8239, UV8b_8038, UV8b_7546, UV8b_5457, UV8b_7586, UV8b_7428, UV8b_6223, UV8b_4771, UV8b_5325, UV8b_5998, UV8b_5449, UV8b_5071, UV8b_5607, UV8b_4554, UV8b_5243, UV8b_4410, UV8b_3993, UV8b_1659, UV8b_1525, UV8b_3191, UV8b_1795, UV8b_571, UV8b_741
Mixed, incl. Lipase (class 3), and Endomembrane protein 70: UV8b_7430, UV8b_8038, UV8b_7546, UV8b_5457, UV8b_7428, UV8b_6223, UV8b_4771, UV8b_5243, UV8b_3993, UV8b_1659, UV8b_1525, UV8b_3191, UV8b_571
Mixed, incl. Synthesis of active ubiquitin: roles of E1 and E2 enzymes, and Proteasome regulatory particle binding: UV8b_7642, UV8b_7232, UV8b_4931, UV8b_2776, UV8b_1920, UV8b_225, UV8b_460
Mixed, incl. Lipase (class 3), and Endomembrane protein 70: UV8b_8038, UV8b_7546, UV8b_6223, UV8b_4771, UV8b_5243, UV8b_3993, UV8b_1659
Mixed, incl. Legume-like lectin family, and Protein phosphopantetheinylation: UV8b_7430, UV8b_7428, UV8b_1525, UV8b_3191, UV8b_571
Mixed, incl. Ctr copper transporter family, and Endomembrane protein 70: UV8b_6456, UV8b_8239, UV8b_7586, UV8b_5325, UV8b_5998, UV8b_5449, UV8b_5071, UV8b_5607, UV8b_4554, UV8b_4410, UV8b_1795
Mixed, incl. Endomembrane protein 70, and Histone glutamine methylation: UV8b_6456, UV8b_7586, UV8b_5449, UV8b_5071, UV8b_4554
Ctr copper transporter family: UV8b_8239, UV8b_5998, UV8b_5607, UV8b_4410, UV8b_1795
Mixed, incl. Detection of abiotic stimulus, and NAD transport: UV8b_7698, ustA, UV8b_7767, UV8b_5319, UV8b_6777, UV8b_4066, UV8b_3006, UV8b_2017, UV8b_2018, UV8b_3062, UV8b_1138, UV8b_2019, UV8b_1139, UV8b_688, UV8b_736
Mixed, incl. Detection of abiotic stimulus, and NAD transport: UV8b_7698, ustA, UV8b_7767, UV8b_5319, UV8b_6777, UV8b_4066, UV8b_3006, UV8b_2017, UV8b_1138, UV8b_1139
Detection of abiotic stimulus, and NFACT, RNA-binding domain: UV8b_7698, UV8b_7767, UV8b_5319, UV8b_3006, UV8b_2017
RMND1/Sif2-Sif3/Mrx10, DUF155, and Saccharopine dehydrogenase NADP binding domain: UV8b_6358, UV8b_4541, UV8b_4572, UV8b_4598, UV8b_2810
Mixed, incl. Fermentation, and Eisosome assembly: UV8b_8422, UV8b_5926, UV8b_5827, UV8b_6029, UV8b_2188, UV8b_215
Mostly uncharacterized, incl. Alkenylglycerophosphocholine hydrolase activity, and Transmembrane transporter binding: UV8b_7982, UV8b_8098, UV8b_8000, UV8b_6667, UV8b_5185, UV8b_4713, UV8b_3075, UV8b_5356, UV8b_4449, UV8b_1858, UV8b_2754, UV8b_1983, UV8b_832, UV8b_2245, UV8b_2375, UV8b_1265, UV8b_1996, UV8b_1578, UV8b_841
Mixed, incl. Transmembrane transporter binding, and Maintenance of mitochondrial morphology protein 1: UV8b_8098, UV8b_3075, UV8b_5356, UV8b_1858, UV8b_1983, UV8b_832, UV8b_2375, UV8b_1996, UV8b_1578, UV8b_841
Mixed, incl. Transmembrane transporter binding, and Maintenance of mitochondrial morphology protein 1: UV8b_1983, UV8b_832, UV8b_1996, UV8b_1578, UV8b_841
Mixed, incl. Receptor, and Mitophagy - yeast: UV8b_8098, UV8b_3075, UV8b_5356, UV8b_1858, UV8b_2375
Mixed, incl. Carbon catabolite activation of transcription from RNA polymerase II promoter, and Assembly of collagen fibrils and other multimeric structures: UV8b_7982, UV8b_8000, UV8b_4713, UV8b_2754, UV8b_2245
Mostly uncharacterized, incl. Regulation of double-strand break repair via homologous recombination, and Copper ion homeostasis: UV8b_8358, UV8b_6583, UV8b_5230, UV8b_5581, UV8b_5662, UV8b_4602, UV8b_3289, MED4, UV8b_296, UV8b_1691, UV8b_1543
Mixed, incl. Regulation of double-strand break repair via homologous recombination, and Copper ion homeostasis: UV8b_6583, UV8b_5581, UV8b_4602, UV8b_3289, MED4, UV8b_1543
Uncharacterized: UV8b_8358, UV8b_5230, UV8b_5662, UV8b_296, UV8b_1691
Putative lipopolysaccharide-modifying enzyme., and Mitochondrial biogenesis AIM24: UV8b_6526, UV8b_7750, UV8b_4542, UV8b_4613, UV8b_1125
Mixed, incl. Golgi trans cisterna, and Domain present in phytochromes and cGMP-specific phosphodiesterases.: UV8b_6135, UV8b_5040, UV8b_3145, UV8b_2127, UV8b_3144
Mixed, incl. Serine hydrolase (FSH1), and Broad-Complex, Tramtrack and Bric a brac: UV8b_7613, UV8b_7096, UV8b_7516, UV8b_5620, UV8b_4714, UV8b_4544, UV8b_2890, UV8b_466, UV8b_463, UV8b_464
